PEQU_07312 targets (part 2 of 3)
Phalaenopsis equestris, PlantRegMap

Genes with the motif in their promoter, continued:
PEQU_37812, PEQU_03050, PEQU_27470, PEQU_26833, PEQU_27516, PEQU_09596, PEQU_21160, PEQU_02428, PEQU_05987, PEQU_28205, PEQU_02779, PEQU_00750, PEQU_18361, PEQU_30230, PEQU_13900, PEQU_08209, PEQU_09520, PEQU_04063, PEQU_22915, PEQU_18985, PEQU_02440, PEQU_12047, PEQU_09033, PEQU_19799, PEQU_24097,
PEQU_17906, PEQU_14494, PEQU_07635, PEQU_03673, PEQU_04466, PEQU_01116, PEQU_19966, PEQU_12537, PEQU_38752, PEQU_25683, PEQU_20037, PEQU_02092, PEQU_35334, PEQU_39130, PEQU_13699, PEQU_36892, PEQU_12040, PEQU_18281, PEQU_13016, PEQU_07589, PEQU_37594, PEQU_38415, PEQU_20132, PEQU_15092, PEQU_35800,
PEQU_25341, PEQU_10817, PEQU_19348, PEQU_00709, PEQU_08714, PEQU_17805, PEQU_39624, PEQU_01920, PEQU_05527, PEQU_04034, PEQU_11673, PEQU_31627, PEQU_02887, PEQU_38480, PEQU_22907, PEQU_35283, PEQU_39197, PEQU_40791, PEQU_00486, PEQU_21075, PEQU_37204, PEQU_04805, PEQU_38714, PEQU_01586, PEQU_09303,
PEQU_21064, PEQU_06133, PEQU_00146, PEQU_01508, PEQU_05368, PEQU_04629, PEQU_22269, PEQU_30094, PEQU_05891, PEQU_13621, PEQU_15552, PEQU_07551, PEQU_41164, PEQU_16073, PEQU_16237, PEQU_02935, PEQU_17391, PEQU_08462, PEQU_13354, PEQU_06998, PEQU_14088, PEQU_40177, PEQU_39567, PEQU_32616, PEQU_21894,
PEQU_11736, PEQU_05557, PEQU_33273, PEQU_02109, PEQU_14855, PEQU_24640, PEQU_13098, PEQU_38155, PEQU_19208, PEQU_18974, PEQU_27522, PEQU_42187, PEQU_24189, PEQU_24686, PEQU_08358, PEQU_03140, PEQU_05089, PEQU_02392, PEQU_39680, PEQU_40483, PEQU_12267, PEQU_03315, PEQU_07748, PEQU_06139, PEQU_07307,
PEQU_23415, PEQU_25878, PEQU_35758, PEQU_28426, PEQU_20059, PEQU_13280, PEQU_14567, PEQU_23395, PEQU_13966, PEQU_10723, PEQU_29996, PEQU_20463, PEQU_41601, PEQU_08049, PEQU_16934, PEQU_23942, PEQU_26388, PEQU_10423, PEQU_06749, PEQU_06189, PEQU_05725, PEQU_18033, PEQU_38969, PEQU_31528, PEQU_11173,
PEQU_27098, PEQU_23958, PEQU_04737, PEQU_07365, PEQU_02755, PEQU_26087, PEQU_20107, PEQU_00025, PEQU_20079, PEQU_05948, PEQU_16068, PEQU_18597, PEQU_41063, PEQU_38829, PEQU_15088, PEQU_10345, PEQU_15060, PEQU_34617, PEQU_25428, PEQU_17745, PEQU_18287, PEQU_03567, PEQU_37985, PEQU_01592, PEQU_03840,
PEQU_08480, PEQU_01484, PEQU_01629, PEQU_26233, PEQU_05617, PEQU_23441, PEQU_39923, PEQU_12997, PEQU_03788, PEQU_28122, PEQU_03830, PEQU_15899, PEQU_05044, PEQU_17536, PEQU_11099, PEQU_18194, PEQU_21902, PEQU_11417, PEQU_13251, PEQU_05035, PEQU_15246, PEQU_32910, PEQU_11324, PEQU_38475, PEQU_24882,
PEQU_04233, PEQU_01278, PEQU_03939, PEQU_08377, PEQU_02313, PEQU_20050, PEQU_08101, PEQU_30970, PEQU_19063, PEQU_11768, PEQU_05979, PEQU_11106, PEQU_15136, PEQU_26472, PEQU_10642, PEQU_04922, PEQU_17973, PEQU_25305, PEQU_15031, PEQU_41226, PEQU_24995, PEQU_04729, PEQU_10832, PEQU_42007, PEQU_13541,
PEQU_16976, PEQU_31886, PEQU_04679, PEQU_22037, PEQU_35327, PEQU_22278, PEQU_16155, PEQU_34106, PEQU_10813, PEQU_14181, PEQU_27600, PEQU_28556, PEQU_15451, PEQU_10154, PEQU_37793, PEQU_16534, PEQU_12780, PEQU_13753, PEQU_29641, PEQU_12041, PEQU_08979, PEQU_24231, PEQU_01073, PEQU_17355, PEQU_15005,
PEQU_21475, PEQU_01399, PEQU_07209, PEQU_23692, PEQU_15254, PEQU_09803, PEQU_23414, PEQU_13156, PEQU_08459, PEQU_40861, PEQU_05054, PEQU_14346, PEQU_01516, PEQU_14600, PEQU_11737, PEQU_08417, PEQU_27170, PEQU_26906, PEQU_03759, PEQU_38786, PEQU_03639, PEQU_00884, PEQU_39529, PEQU_29027, PEQU_10658,
PEQU_14366, PEQU_18920, PEQU_08150, PEQU_20860, PEQU_13027, PEQU_02658, PEQU_35878, PEQU_00558, PEQU_05271, PEQU_26899, PEQU_06655, PEQU_30319, PEQU_03692, PEQU_27546, PEQU_17512, PEQU_21688, PEQU_19787, PEQU_18857, PEQU_34217, PEQU_00158, PEQU_40469, PEQU_41589, PEQU_28131, PEQU_08353, PEQU_38525,
PEQU_25198, PEQU_05000, PEQU_40899, PEQU_00417, PEQU_20075, PEQU_04313, PEQU_04916, PEQU_13296, PEQU_36315, PEQU_24570, PEQU_10328, PEQU_39492, PEQU_01344, PEQU_03545, PEQU_38934, PEQU_21454, PEQU_03268, PEQU_19992, PEQU_25751, PEQU_04342, PEQU_07165, PEQU_28649, PEQU_08843, PEQU_20039, PEQU_35317,
PEQU_17032, PEQU_40447, PEQU_20423, PEQU_36994, PEQU_20562, PEQU_42161, PEQU_13710, PEQU_11388, PEQU_15905, PEQU_02102, PEQU_00971, PEQU_05694, PEQU_06551, PEQU_23858, PEQU_26040, PEQU_01152, PEQU_06620, PEQU_02599, PEQU_36400, PEQU_11422, PEQU_05229, PEQU_19447, PEQU_38490, PEQU_22910, PEQU_26940,
PEQU_37104, PEQU_22749, PEQU_17550, PEQU_32677, PEQU_28676, PEQU_25664, PEQU_31068, PEQU_28200, PEQU_18510, PEQU_37757, PEQU_16194, PEQU_24930, PEQU_17665, PEQU_32719, PEQU_25179, PEQU_12266, PEQU_15517, PEQU_05553, PEQU_16446, PEQU_04257, PEQU_33829, PEQU_05371, PEQU_17980, PEQU_15600, PEQU_15474,
PEQU_04478, PEQU_00083, PEQU_41381, PEQU_42217, PEQU_36804, PEQU_01318, PEQU_30698, PEQU_40356, PEQU_01461, PEQU_07390, PEQU_31132, PEQU_17655, PEQU_30070, PEQU_17775, PEQU_06996, PEQU_18532, PEQU_22314, PEQU_06491, PEQU_04712, PEQU_27572, PEQU_10093, PEQU_13627, PEQU_18306, PEQU_00430, PEQU_23062,
PEQU_26059, PEQU_37505, PEQU_08115, PEQU_27967, PEQU_09221, PEQU_20918, PEQU_00550, PEQU_28348, PEQU_08173, PEQU_09357, PEQU_30220, PEQU_10322, PEQU_09558, PEQU_38408, PEQU_09011, PEQU_04779, PEQU_21193, PEQU_42204, PEQU_24149, PEQU_38611, PEQU_10578, PEQU_05045, PEQU_03420, PEQU_17498, PEQU_14495,
PEQU_41265, PEQU_33022, PEQU_12884, PEQU_42144, PEQU_08753, PEQU_20417, PEQU_03695, PEQU_27045, PEQU_29954, PEQU_39531, PEQU_10857, PEQU_09836, PEQU_16688, PEQU_04440, PEQU_40744, PEQU_17724, PEQU_05420, PEQU_20892, PEQU_00893, PEQU_41537, PEQU_07907, PEQU_04640, PEQU_10176, PEQU_14573, PEQU_09054,
PEQU_34665, PEQU_27410, PEQU_26966, PEQU_15169, PEQU_39673, PEQU_17163, PEQU_24582, PEQU_05537, PEQU_05953, PEQU_28235, PEQU_17915, PEQU_00421, PEQU_22596, PEQU_05844, PEQU_06741, PEQU_16239, PEQU_31515, PEQU_07935, PEQU_18371, PEQU_13741, PEQU_37379, PEQU_02639, PEQU_19242, PEQU_31292, PEQU_13695,
PEQU_14739, PEQU_08396, PEQU_11876, PEQU_18681, PEQU_18028, PEQU_09562, PEQU_03227, PEQU_20627, PEQU_01355, PEQU_19053, PEQU_38947, PEQU_41996, PEQU_08240, PEQU_04169, PEQU_11391, PEQU_05189, PEQU_23404, PEQU_26234, PEQU_25795, PEQU_04489, PEQU_03509, PEQU_05119, PEQU_32012, PEQU_41023, PEQU_35303,
PEQU_18775, PEQU_40101, PEQU_38014, PEQU_36738, PEQU_04053, PEQU_21465, PEQU_37120, PEQU_38680, PEQU_37220, PEQU_10295, PEQU_29955, PEQU_10445, PEQU_04622, PEQU_08324, PEQU_22171, PEQU_30477, PEQU_10438, PEQU_11113, PEQU_18918, PEQU_03879, PEQU_12445, PEQU_15338, PEQU_17865, PEQU_24151, PEQU_10825,
PEQU_10985, PEQU_23361, PEQU_24057, PEQU_01638, PEQU_12969, PEQU_31114, PEQU_13664, PEQU_38130, PEQU_14344, PEQU_18196, PEQU_07881, PEQU_09363, PEQU_06433, PEQU_35042, PEQU_05502, PEQU_06046, PEQU_11979, PEQU_12646, PEQU_30899, PEQU_10679, PEQU_38481, PEQU_07176, PEQU_11814, PEQU_07644, PEQU_11717,
PEQU_06796, PEQU_03094, PEQU_29529, PEQU_03528, PEQU_01725, PEQU_40378, PEQU_05028, PEQU_25848, PEQU_14540, PEQU_09169, PEQU_14142, PEQU_08696, PEQU_32824, PEQU_21909, PEQU_13341, PEQU_03390, PEQU_26907, PEQU_19806, PEQU_00334, PEQU_10760, PEQU_24942, PEQU_12877, PEQU_05418, PEQU_15746, PEQU_01703,
PEQU_08674, PEQU_00056, PEQU_34182, PEQU_28769, PEQU_05571, PEQU_16973, PEQU_14991, PEQU_42252, PEQU_26141, PEQU_08504, PEQU_14840, PEQU_12258, PEQU_02752, PEQU_11805, PEQU_11061, PEQU_26882, PEQU_14369, PEQU_42060, PEQU_18983, PEQU_15806, PEQU_29291, PEQU_31791, PEQU_04983, PEQU_37211, PEQU_32794,
PEQU_04424, PEQU_41291, PEQU_01724, PEQU_06586, PEQU_30303, PEQU_06326, PEQU_03090, PEQU_06050, PEQU_09273, PEQU_23824, PEQU_10863, PEQU_29875, PEQU_10777, PEQU_20893, PEQU_10048, PEQU_12391, PEQU_32778, PEQU_00922, PEQU_13091, PEQU_32108, PEQU_17176, PEQU_19986, PEQU_18353, PEQU_18389, PEQU_27181,
PEQU_14541, PEQU_38491, PEQU_16178, PEQU_18282, PEQU_08415, PEQU_26557, PEQU_14970, PEQU_05903, PEQU_06097, PEQU_13528, PEQU_20276, PEQU_06408, PEQU_03229, PEQU_19015, PEQU_04739, PEQU_03364, PEQU_35252, PEQU_07584, PEQU_04477, PEQU_31628, PEQU_29022, PEQU_08541, PEQU_14983, PEQU_13353, PEQU_29776,
PEQU_42174, PEQU_21079, PEQU_03835, PEQU_28508, PEQU_07933, PEQU_16694, PEQU_07363, PEQU_33021, PEQU_36618, PEQU_28903, PEQU_16470, PEQU_27191, PEQU_04577, PEQU_41738, PEQU_21752, PEQU_10718, PEQU_09239, PEQU_04853, PEQU_14900, PEQU_33360, PEQU_21246, PEQU_01739, PEQU_05624, PEQU_11458, PEQU_18030,
PEQU_38961, PEQU_06445, PEQU_14846, PEQU_39875, PEQU_07325, PEQU_09875, PEQU_24845, PEQU_11552, PEQU_00045, PEQU_39926, PEQU_22894, PEQU_12597, PEQU_20401, PEQU_10464, PEQU_23374, PEQU_40162, PEQU_02548, PEQU_16319, PEQU_14861, PEQU_05543, PEQU_00637, PEQU_14880, PEQU_28930, PEQU_30391, PEQU_04216,
PEQU_20117, PEQU_01335, PEQU_10981, PEQU_11580, PEQU_11254, PEQU_19873, PEQU_20121, PEQU_22502, PEQU_40075, PEQU_14764, PEQU_20776, PEQU_16420, PEQU_17440, PEQU_13783, PEQU_23642, PEQU_21533, PEQU_18642, PEQU_27413, PEQU_13681, PEQU_28289, PEQU_15297, PEQU_27672, PEQU_36656, PEQU_03503, PEQU_05382,
PEQU_13632, PEQU_26400, PEQU_16297, PEQU_01121, PEQU_08625, PEQU_18272, PEQU_31789, PEQU_06479, PEQU_38349, PEQU_12285, PEQU_34034, PEQU_36481, PEQU_16543, PEQU_20634, PEQU_06107, PEQU_18237, PEQU_02292, PEQU_01213, PEQU_33287, PEQU_41169, PEQU_26486, PEQU_20841, PEQU_12729, PEQU_19841, PEQU_28189,
PEQU_16255, PEQU_09121, PEQU_06873, PEQU_19424, PEQU_17867, PEQU_03596, PEQU_15057, PEQU_38420, PEQU_25465, PEQU_14414, PEQU_08784, PEQU_25025, PEQU_27476, PEQU_40534, PEQU_40772, PEQU_32224, PEQU_26652, PEQU_15672, PEQU_21501, PEQU_12592, PEQU_14313, PEQU_37705, PEQU_13945, PEQU_26813, PEQU_14920,
PEQU_13167, PEQU_15247, PEQU_15309, PEQU_39869, PEQU_39958, PEQU_05558, PEQU_33478, PEQU_12649, PEQU_16071, PEQU_21432, PEQU_16631, PEQU_01296, PEQU_40222, PEQU_36689, PEQU_33632, PEQU_31606, PEQU_12711, PEQU_23329, PEQU_18430, PEQU_14006, PEQU_09464, PEQU_07719, PEQU_34329, PEQU_09766, PEQU_25167,
PEQU_06760, PEQU_07781, PEQU_02872, PEQU_13396, PEQU_24956, PEQU_31674, PEQU_11155, PEQU_02333, PEQU_37892, PEQU_09171, PEQU_34658, PEQU_40769, PEQU_03757, PEQU_07426, PEQU_15947, PEQU_30373, PEQU_31747, PEQU_11636, PEQU_15420, PEQU_30277, PEQU_38676, PEQU_38438, PEQU_32870, PEQU_12419, PEQU_02199,
PEQU_06426, PEQU_17042, PEQU_19653, PEQU_02959, PEQU_14555, PEQU_22283, PEQU_19330, PEQU_24873, PEQU_35102, PEQU_12974, PEQU_09018, PEQU_06965, PEQU_01358, PEQU_08260, PEQU_01805, PEQU_23496, PEQU_31853, PEQU_26853, PEQU_03900, PEQU_20076, PEQU_09881, PEQU_33215, PEQU_04384, PEQU_15337, PEQU_10765,
PEQU_35771, PEQU_11344, PEQU_05555, PEQU_02746, PEQU_18599, PEQU_37609, PEQU_24339, PEQU_41293, PEQU_36734, PEQU_41765, PEQU_18860, PEQU_40721, PEQU_28228, PEQU_27322, PEQU_32498, PEQU_17539, PEQU_16978, PEQU_29058, PEQU_04457, PEQU_11239, PEQU_19204, PEQU_16033, PEQU_23548, PEQU_20400, PEQU_21915,
PEQU_17666, PEQU_30648, PEQU_02977, PEQU_15334, PEQU_18832, PEQU_09559, PEQU_15112, PEQU_38894, PEQU_25790, PEQU_06572, PEQU_18088, PEQU_14894, PEQU_10143, PEQU_07444, PEQU_31729, PEQU_12879, PEQU_21914, PEQU_21062, PEQU_08106, PEQU_16344, PEQU_39231, PEQU_41523, PEQU_19874, PEQU_39245, PEQU_29823,
PEQU_27718, PEQU_39437, PEQU_36361, PEQU_04441, PEQU_03221, PEQU_18789, PEQU_12287, PEQU_08034, PEQU_38064, PEQU_06172, PEQU_25623, PEQU_06835, PEQU_12452, PEQU_21885, PEQU_12735, PEQU_00688, PEQU_02039, PEQU_03972, PEQU_09595, PEQU_26901, PEQU_04415, PEQU_13297, PEQU_12230, PEQU_18318, PEQU_26167,
PEQU_10663, PEQU_22352, PEQU_19742, PEQU_35605, PEQU_15852, PEQU_13479, PEQU_13545, PEQU_25870, PEQU_17517, PEQU_34709, PEQU_19023, PEQU_06307, PEQU_20273, PEQU_24960, PEQU_14548, PEQU_07452, PEQU_40066, PEQU_34222, PEQU_17786, PEQU_05654, PEQU_24258, PEQU_09311, PEQU_24787, PEQU_28651, PEQU_14471,
PEQU_29869, PEQU_07750, PEQU_01954, PEQU_21273, PEQU_05354, PEQU_41083, PEQU_02575, PEQU_20638, PEQU_05639, PEQU_22272, PEQU_27639, PEQU_22688, PEQU_17601, PEQU_20116, PEQU_09720, PEQU_27972, PEQU_04776, PEQU_18458, PEQU_00526, PEQU_14319, PEQU_36660, PEQU_41659, PEQU_37637, PEQU_06808, PEQU_27602,
PEQU_06665, PEQU_14345, PEQU_26071, PEQU_10895, PEQU_16389, PEQU_00387, PEQU_37712, PEQU_02570, PEQU_16180, PEQU_29037, PEQU_03430, PEQU_04461, PEQU_27395, PEQU_38031, PEQU_13469, PEQU_01194, PEQU_34876, PEQU_28070, PEQU_16232, PEQU_35924, PEQU_28439, PEQU_13565, PEQU_21718, PEQU_26378, PEQU_05510,
PEQU_22870, PEQU_17409, PEQU_22627, PEQU_22943, PEQU_11813, PEQU_39718, PEQU_31536, PEQU_20872, PEQU_40810, PEQU_34836, PEQU_08500, PEQU_27239, PEQU_30892, PEQU_28460, PEQU_25410, PEQU_12830, PEQU_34370, PEQU_38187, PEQU_19739, PEQU_11554, PEQU_11851, PEQU_09992, PEQU_34545, PEQU_17444, PEQU_01902,
PEQU_30835, PEQU_22336, PEQU_04328, PEQU_01983, PEQU_22445, PEQU_20098, PEQU_00142, PEQU_16375, PEQU_40439, PEQU_32585, PEQU_29146, PEQU_11909, PEQU_37240, PEQU_04703, PEQU_13199, PEQU_08082, PEQU_00253, PEQU_00707, PEQU_38496, PEQU_38794, PEQU_32125, PEQU_27051, PEQU_02339, PEQU_12470, PEQU_17280,
PEQU_03550, PEQU_30969, PEQU_14264, PEQU_19431, PEQU_28564, PEQU_28176, PEQU_40144, PEQU_36286, PEQU_12807, PEQU_19511, PEQU_05589, PEQU_24194, PEQU_14185, PEQU_15021, PEQU_01950, PEQU_17091, PEQU_16336, PEQU_07726, PEQU_31397, PEQU_12757, PEQU_09606, PEQU_05274, PEQU_26176, PEQU_01751, PEQU_10573,
PEQU_06953, PEQU_15836, PEQU_38604, PEQU_00638, PEQU_15595, PEQU_21852, PEQU_01891, PEQU_13325, PEQU_02051, PEQU_21162, PEQU_04067, PEQU_30741, PEQU_14386, PEQU_34129, PEQU_04340, PEQU_02538, PEQU_12497, PEQU_24236, PEQU_14592, PEQU_05587, PEQU_13278, PEQU_18417, PEQU_12417, PEQU_05561, PEQU_21750,
PEQU_06932, PEQU_17494, PEQU_27200, PEQU_12485, PEQU_19338, PEQU_08691, PEQU_23046, PEQU_18615, PEQU_10198, PEQU_04125, PEQU_21587, PEQU_05755, PEQU_28885, PEQU_19994, PEQU_42000, PEQU_09608, PEQU_32151, PEQU_16568, PEQU_16016, PEQU_13819, PEQU_29951, PEQU_00344, PEQU_23213, PEQU_12826, PEQU_00656,
PEQU_24809, PEQU_17595, PEQU_04795, PEQU_13889, PEQU_19130, PEQU_27959, PEQU_17364, PEQU_07458, PEQU_20678, PEQU_31864, PEQU_12518, PEQU_34118, PEQU_13517, PEQU_10245, PEQU_39483, PEQU_06905, PEQU_37503, PEQU_41448, PEQU_13713, PEQU_17571, PEQU_11468, PEQU_14862, PEQU_13053, PEQU_18973, PEQU_12244,
PEQU_28834, PEQU_27966, PEQU_17321, PEQU_39728, PEQU_15510, PEQU_00924, PEQU_08684, PEQU_04429, PEQU_05935, PEQU_07674, PEQU_41281, PEQU_26090, PEQU_24347, PEQU_10612, PEQU_30727, PEQU_06943, PEQU_39464, PEQU_25354, PEQU_32112, PEQU_10101, PEQU_38116, PEQU_41233, PEQU_39035, PEQU_20100, PEQU_10444,
PEQU_17482, PEQU_17528, PEQU_08630, PEQU_25102, PEQU_11438, PEQU_15545, PEQU_29485, PEQU_23600, PEQU_18413, PEQU_27079, PEQU_12097, PEQU_01233, PEQU_15977, PEQU_30867, PEQU_19667, PEQU_12460, PEQU_12093, PEQU_40704, PEQU_28307, PEQU_22475, PEQU_02427, PEQU_39848, PEQU_33450, PEQU_40473, PEQU_32399,
PEQU_19062, PEQU_35062, PEQU_08266, PEQU_07348, PEQU_17871, PEQU_20792, PEQU_11048, PEQU_42071, PEQU_03949, PEQU_12718, PEQU_11892, PEQU_07734, PEQU_19270, PEQU_02460, PEQU_31383, PEQU_19567, PEQU_00009, PEQU_21881, PEQU_23949, PEQU_21829, PEQU_18984, PEQU_10237, PEQU_04160, PEQU_32696, PEQU_13257,
PEQU_00068, PEQU_25894, PEQU_15082, PEQU_08952, PEQU_24884, PEQU_13709, PEQU_33927, PEQU_19155, PEQU_15984, PEQU_03677, PEQU_08589, PEQU_14467, PEQU_38728, PEQU_05856, PEQU_25459, PEQU_40020, PEQU_01591, PEQU_19586, PEQU_35852, PEQU_17448, PEQU_06600, PEQU_38012, PEQU_16944, PEQU_38863, PEQU_13230,
PEQU_10907, PEQU_07886, PEQU_19052, PEQU_03986, PEQU_12598, PEQU_23710, PEQU_14815, PEQU_19833, PEQU_17001, PEQU_17766, PEQU_28403, PEQU_21938, PEQU_16098, PEQU_02784, PEQU_31569, PEQU_04594, PEQU_19593, PEQU_31426, PEQU_31630, PEQU_22928, PEQU_02528, PEQU_07326, PEQU_21922, PEQU_15770, PEQU_11711,
PEQU_37912, PEQU_12315, PEQU_23944, PEQU_40270, PEQU_34722, PEQU_05306, PEQU_03789, PEQU_06878, PEQU_21169, PEQU_09738, PEQU_04203, PEQU_29269, PEQU_13777, PEQU_14316, PEQU_11782, PEQU_31483, PEQU_13205, PEQU_11001, PEQU_08965, PEQU_22986, PEQU_10253, PEQU_12139, PEQU_11130, PEQU_00286, PEQU_08099,
PEQU_41521, PEQU_05972, PEQU_00442, PEQU_42269, PEQU_23220, PEQU_34008, PEQU_29018, PEQU_38085, PEQU_34342, PEQU_23696, PEQU_10998, PEQU_12404, PEQU_41775, PEQU_18177, PEQU_28703, PEQU_14777, PEQU_37196, PEQU_20261, PEQU_30791, PEQU_13194, PEQU_23088, PEQU_37682, PEQU_30901, PEQU_32482, PEQU_21391,
PEQU_10577, PEQU_00811, PEQU_06904, PEQU_29931, PEQU_05220, PEQU_28995, PEQU_25849, PEQU_15070, PEQU_17347, PEQU_10439, PEQU_07382, PEQU_30119, PEQU_28190, PEQU_17277, PEQU_07207, PEQU_25913, PEQU_39816, PEQU_07322, PEQU_35312, PEQU_21850, PEQU_11732, PEQU_25497, PEQU_00236, PEQU_18122, PEQU_27983,
PEQU_34940, PEQU_07128, PEQU_05039, PEQU_38873, PEQU_12932, PEQU_18029, PEQU_10859, PEQU_00600, PEQU_11038, PEQU_24853, PEQU_13287, PEQU_27198, PEQU_18638, PEQU_10347, PEQU_18774, PEQU_36419, PEQU_29343, PEQU_00908, PEQU_07611, PEQU_13579, PEQU_27762, PEQU_11858, PEQU_08214, PEQU_03726, PEQU_36699,
PEQU_37736, PEQU_01619, PEQU_20802, PEQU_21760, PEQU_02353, PEQU_38692, PEQU_31247, PEQU_26937, PEQU_38916, PEQU_39237, PEQU_22764, PEQU_18372, PEQU_33213, PEQU_03382, PEQU_34326, PEQU_19691, PEQU_25450, PEQU_05575, PEQU_36237, PEQU_32521, PEQU_03903, PEQU_30572, PEQU_34903, PEQU_11332, PEQU_07048,
PEQU_23371, PEQU_10465, PEQU_08990, PEQU_01247, PEQU_01013, PEQU_05432, PEQU_08797, PEQU_39456, PEQU_18229, PEQU_25280, PEQU_11504, PEQU_07939, PEQU_17214, PEQU_00023, PEQU_25225, PEQU_14327, PEQU_24605, PEQU_15955, PEQU_37625, PEQU_31793, PEQU_05499, PEQU_38344, PEQU_25744, PEQU_41622, PEQU_33808,
PEQU_26619, PEQU_31289, PEQU_08386, PEQU_15443, PEQU_31392, PEQU_07636, PEQU_39881, PEQU_12691, PEQU_19153, PEQU_07810, PEQU_17531, PEQU_35794, PEQU_02634, PEQU_12081, PEQU_17565, PEQU_00105, PEQU_11243, PEQU_12948, PEQU_25029, PEQU_40556, PEQU_35855, PEQU_17477, PEQU_10409, PEQU_05278, PEQU_25582,
PEQU_08132, PEQU_41995, PEQU_17039, PEQU_09141, PEQU_07286, PEQU_22455, PEQU_00382, PEQU_27455, PEQU_38977, PEQU_17356, PEQU_34775, PEQU_18883, PEQU_07418, PEQU_03172, PEQU_41301, PEQU_01196, PEQU_23053, PEQU_01376, PEQU_34204, PEQU_11138, PEQU_38763, PEQU_06643, PEQU_35547, PEQU_18928, PEQU_21223,
PEQU_40679, PEQU_22374, PEQU_23715, PEQU_23086, PEQU_02479, PEQU_33445, PEQU_27900, PEQU_20896, PEQU_10401, PEQU_10062, PEQU_04701, PEQU_37620, PEQU_00919, PEQU_19714, PEQU_14483, PEQU_13702, PEQU_12946, PEQU_29895, PEQU_02998, PEQU_09416, PEQU_09639, PEQU_21675, PEQU_22724, PEQU_30396, PEQU_24082,
PEQU_41713, PEQU_07979, PEQU_01445, PEQU_13692, PEQU_07429, PEQU_24372, PEQU_10340, PEQU_04211, PEQU_05792, PEQU_16415, PEQU_20646, PEQU_06807, PEQU_40687, PEQU_03566, PEQU_12496, PEQU_23940, PEQU_37254, PEQU_26412, PEQU_41631, PEQU_29361, PEQU_09936, PEQU_07340, PEQU_17369, PEQU_40267, PEQU_09222,
PEQU_18211, PEQU_19120, PEQU_01570, PEQU_03290, PEQU_39597, PEQU_08565, PEQU_06346, PEQU_22832, PEQU_10894, PEQU_13826, PEQU_40274, PEQU_03559, PEQU_26226, PEQU_31711, PEQU_40910, PEQU_13815, PEQU_08853, PEQU_18949, PEQU_31374, PEQU_04373, PEQU_34377, PEQU_09113, PEQU_27719, PEQU_37185, PEQU_22797,
PEQU_10924, PEQU_22052, PEQU_11608, PEQU_13183, PEQU_38578, PEQU_27765, PEQU_38208, PEQU_09389, PEQU_15109, PEQU_04199, PEQU_30377, PEQU_08722, PEQU_15707, PEQU_09688, PEQU_06101, PEQU_02273, PEQU_03135, PEQU_16244, PEQU_13748, PEQU_32766, PEQU_18170, PEQU_18127, PEQU_10615, PEQU_02754, PEQU_01434,
PEQU_31051, PEQU_06645, PEQU_15282, PEQU_12717, PEQU_13130, PEQU_06318, PEQU_14864, PEQU_07787, PEQU_02148, PEQU_06692, PEQU_00429, PEQU_16434, PEQU_05286, PEQU_07954, PEQU_18115, PEQU_37158, PEQU_19295, PEQU_05696, PEQU_35432, PEQU_20365, PEQU_08135, PEQU_14518, PEQU_26742, PEQU_05885, PEQU_23694,
PEQU_39461, PEQU_25667, PEQU_28520, PEQU_14801, PEQU_00508, PEQU_10793, PEQU_24722, PEQU_06328, PEQU_13171, PEQU_32032, PEQU_11889, PEQU_19398, PEQU_15615, PEQU_26255, PEQU_42042, PEQU_09083, PEQU_21481, PEQU_11103, PEQU_10375, PEQU_13052, PEQU_25834, PEQU_14143, PEQU_05514, PEQU_26724, PEQU_12595,
PEQU_25830, PEQU_24267, PEQU_27347, PEQU_08860, PEQU_26480, PEQU_05155, PEQU_23550, PEQU_30392, PEQU_13625, PEQU_18343, PEQU_18278, PEQU_39802, PEQU_12119, PEQU_18125, PEQU_32805, PEQU_14348, PEQU_07487, PEQU_05287, PEQU_19730, PEQU_12323, PEQU_25759, PEQU_25264, PEQU_02596, PEQU_11921, PEQU_39642,
PEQU_42275, PEQU_19461, PEQU_06870, PEQU_17287, PEQU_22543, PEQU_21473, PEQU_06192, PEQU_03696, PEQU_12622, PEQU_04138, PEQU_03457, PEQU_42239, PEQU_08148, PEQU_14026, PEQU_33382, PEQU_02924, PEQU_39556, PEQU_37856, PEQU_18593, PEQU_00414, PEQU_07791, PEQU_15416, PEQU_29178, PEQU_28433, PEQU_28616,
PEQU_06364, PEQU_01182, PEQU_02354, PEQU_22097, PEQU_34010, PEQU_17736, PEQU_01780, PEQU_10225, PEQU_15074, PEQU_39077, PEQU_07838, PEQU_11553, PEQU_13973, PEQU_41703, PEQU_07406, PEQU_15844, PEQU_20436, PEQU_19036, PEQU_35591, PEQU_36047, PEQU_39871, PEQU_19627, PEQU_38095, PEQU_06471, PEQU_09756,
PEQU_10114, PEQU_29703, PEQU_05055, PEQU_05221, PEQU_08740, PEQU_32052, PEQU_19749, PEQU_40388, PEQU_33117, PEQU_18758, PEQU_09628, PEQU_16549, PEQU_14120, PEQU_20362, PEQU_06495, PEQU_09818, PEQU_01396, PEQU_11918, PEQU_10016, PEQU_11517, PEQU_09140, PEQU_14964, PEQU_04423, PEQU_32431, PEQU_16247,
PEQU_29627, PEQU_30318, PEQU_14376, PEQU_01075, PEQU_10943, PEQU_17044, PEQU_30357, PEQU_06959, PEQU_00941, PEQU_06621, PEQU_21270, PEQU_00262, PEQU_01381, PEQU_05556, PEQU_34092, PEQU_33574, PEQU_29531, PEQU_39421, PEQU_16648, PEQU_01831, PEQU_29643, PEQU_39931, PEQU_03946, PEQU_02279, PEQU_09886,
PEQU_24546, PEQU_01944, PEQU_39488, PEQU_10031, PEQU_13005, PEQU_32549, PEQU_18131, PEQU_10436, PEQU_38104, PEQU_38767, PEQU_07143, PEQU_19868, PEQU_18754, PEQU_06475, PEQU_08187, PEQU_27990, PEQU_00743, PEQU_11626, PEQU_00450, PEQU_36024, PEQU_20351, PEQU_14915, PEQU_18763, PEQU_15143, PEQU_09970,
PEQU_34984, PEQU_28858, PEQU_00113, PEQU_41661, PEQU_28502, PEQU_14752, PEQU_24469, PEQU_04982, PEQU_14849, PEQU_34127, PEQU_09877, PEQU_10398, PEQU_41825, PEQU_40345, PEQU_40859, PEQU_00066, PEQU_09123, PEQU_18054, PEQU_12379, PEQU_17256, PEQU_07514, PEQU_35942, PEQU_19982, PEQU_16522, PEQU_24478,
PEQU_26645, PEQU_13444, PEQU_29790, PEQU_24069, PEQU_21195, PEQU_14799, PEQU_13493, PEQU_27947, PEQU_12486, PEQU_28671, PEQU_18241, PEQU_22972, PEQU_15893, PEQU_19049, PEQU_10707, PEQU_35043, PEQU_25509, PEQU_26079, PEQU_20665, PEQU_22982, PEQU_40239, PEQU_27948, PEQU_06678, PEQU_00063, PEQU_01394,
PEQU_16357, PEQU_14152, PEQU_09080, PEQU_09868, PEQU_13094, PEQU_30350, PEQU_05094, PEQU_08405, PEQU_34152, PEQU_25765, PEQU_02033, PEQU_00639, PEQU_28313, PEQU_10377, PEQU_12937, PEQU_12676, PEQU_33449, PEQU_39324, PEQU_08412, PEQU_02096, PEQU_03163, PEQU_42138, PEQU_20453, PEQU_33869, PEQU_14223,
PEQU_04804, PEQU_13312, PEQU_09733, PEQU_01575, PEQU_31631, PEQU_07981, PEQU_41803, PEQU_01313, PEQU_10004, PEQU_21884, PEQU_25607, PEQU_08394, PEQU_06579, PEQU_00625, PEQU_25846, PEQU_41702, PEQU_04599, PEQU_13563, PEQU_07188, PEQU_38370, PEQU_06190, PEQU_16975, PEQU_07236, PEQU_10536, PEQU_33000,
PEQU_15275, PEQU_28678, PEQU_13598, PEQU_40076, PEQU_35094, PEQU_15077, PEQU_33720, PEQU_07271, PEQU_09694, PEQU_06595, PEQU_15995, PEQU_02858, PEQU_17862, PEQU_06204, PEQU_39300, PEQU_02145, PEQU_35403, PEQU_17390, PEQU_00051, PEQU_05810, PEQU_17592, PEQU_04281, PEQU_25099, PEQU_13988, PEQU_41449,
PEQU_02644, PEQU_08910, PEQU_05636, PEQU_20786, PEQU_00272, PEQU_23804, PEQU_36164, PEQU_08140, PEQU_29947, PEQU_15818, PEQU_08128, PEQU_09212, PEQU_14924, PEQU_21053, PEQU_22211, PEQU_18129, PEQU_03126, PEQU_29051, PEQU_39847, PEQU_03586, PEQU_04049, PEQU_29008, PEQU_28425, PEQU_07696, PEQU_25893
